DNA damage response > base excision repair (BER) > apurinic/apyrimidinic (AP) endonuclease activities
Saccharum spontaneum, MapMan bin assignment (PLAZA 5.0)

Identifier: 14.5.10
Parent bin: DNA damage response > base excision repair (BER)
Child terms with annotated genes: DNA damage response > base excision repair (BER) > apurinic/apyrimidinic (AP) endonuclease activities > AP-endonuclease (APE1) (3); DNA damage response > base excision repair (BER) > apurinic/apyrimidinic (AP) endonuclease activities > AP-endonuclease (APE2) (4); DNA damage response > base excision repair (BER) > apurinic/apyrimidinic (AP) endonuclease activities > AP-endonuclease (ARP) (2)

DNA damage response > base excision repair (BER) > apurinic/apyrimidinic (AP) endonuclease activities > AP-endonuclease (APE1) (3):
- Sspon.06G0011910-1A
- Sspon.06G0011910-2B
- Sspon.06G0011910-3C

DNA damage response > base excision repair (BER) > apurinic/apyrimidinic (AP) endonuclease activities > AP-endonuclease (APE2) (4):
Sspon.02G0036350-1B, Sspon.02G0036350-2C, Sspon.02G0009160-1A, Sspon.02G0036350-3D

DNA damage response > base excision repair (BER) > apurinic/apyrimidinic (AP) endonuclease activities > AP-endonuclease (ARP) (2):
Sspon.03G0040470-1C, Sspon.03G0045360-1D
